Pathway: Tryptophan metabolism - Aerococcus urinaeequi
KEGG pathway aui00380
Organism: Aerococcus urinaeequi (Prokaryotes > Bacteria > Bacilli > Aerococcus)
Projected from a reference pathway through KEGG orthologs, so not all of it need apply to this organism.
Class: Metabolism > Amino acid metabolism

## Reactions
* 3-Hydroxyanthranilate => Cinnavalininate. 2 3-Hydroxyanthranilate + 4 Oxygen <=> Cinnavalininate + 2 Superoxide + 2 Hydrogen peroxide + 2 H+ (R02670, EC 1.11.1.6). Catalysed by catalase: APT62_01825.
* Indole-3-acetaldehyde => Indole-3-acetate. Indole-3-acetaldehyde + NAD+ + H2O <=> Indole-3-acetate + NADH + H+ (R02678, EC 1.2.1.3). Catalysed by aldehyde dehydrogenase (NAD+): APT62_03390.
* (Indol-3-yl)acetamide => Indole-3-acetate. (Indol-3-yl)acetamide + H2O <=> Indole-3-acetate + Ammonia (R03096, EC 3.5.1.4). Catalysed by amidase: APT62_01075.
* 2-Oxoadipate => Glutaryl-CoA. 2-Oxoadipate + CoA + NAD+ <=> Glutaryl-CoA + CO2 + NADH + H+ (R01933, EC 1.2.1.-). Catalysed by dihydrolipoyl dehydrogenase: APT62_02635.
* Acetoacetyl-CoA => Acetyl-CoA. 2 Acetyl-CoA <=> CoA + Acetoacetyl-CoA (R00238, EC 2.3.1.9). Catalysed by acetyl-CoA C-acetyltransferase: APT62_01035, APT62_04770.
* 5-Hydroxyindoleacetaldehyde => 5-Hydroxyindoleacetate. 5-Hydroxyindoleacetaldehyde + NAD+ + H2O <=> 5-Hydroxyindoleacetate + H+ + NADH (R04903, EC 1.2.1.3). Catalysed by aldehyde dehydrogenase (NAD+): APT62_03390.
